IMP biosynthesis via de novo pathway in Bryocella elongata

Class: Purine metabolism. Proteins placed by automatic annotation (unreviewed entries).

Sub-pathway: IMP from 5-formamido-1-(5-phospho-D-ribosyl)imidazole-4-carboxamide
Step 1 of 1: IMP cyclohydrolase (EC 3.5.4.10); phosphoribosylaminoimidazolecarboxamide formyltransferase (EC 2.1.2.3). Genes: purH (SAMN05421819_0598, A0A1H5TIF3)
  IMP + H2O = 5-formamido-1-(5-phospho-D-ribosyl)imidazole-4-carboxamide [RHEA:18445]
  (6R)-10-formyltetrahydrofolate + 5-amino-1-(5-phospho-beta-D-ribosyl)imidazole-4-carboxamide = 5-formamido-1-(5-phospho-D-ribosyl)imidazole-4-carboxamide + (6S)-5,6,7,8-tetrahydrofolate [RHEA:22192]

Sub-pathway: N(1)-(5-phospho-D-ribosyl)glycinamide from 5-phospho-alpha-D-ribose 1-diphosphate
Step 1 of 2: amidophosphoribosyltransferase (EC 2.4.2.14). Genes: purF (SAMN05421819_2290, A0A1H5YH41)
  5-phospho-beta-D-ribosylamine + L-glutamate + diphosphate = 5-phospho-alpha-D-ribose 1-diphosphate + L-glutamine + H2O [RHEA:14905]
Step 2 of 2: phosphoribosylamine--glycine ligase (EC 6.3.4.13). Genes: purD (SAMN05421819_2286, A0A1H5YGI8)
  5-phospho-beta-D-ribosylamine + glycine + ATP = N(1)-(5-phospho-beta-D-ribosyl)glycinamide + ADP + phosphate + H(+) [RHEA:17453]

Sub-pathway: N(2)-formyl-N(1)-(5-phospho-D-ribosyl)glycinamide from N(1)-(5-phospho-D-ribosyl)glycinamide (10-formyl THF route)
Step 1 of 1: phosphoribosylglycinamide formyltransferase 1 (EC 2.1.2.2). Genes: purN (SAMN05421819_3149, A0A1H6AG90)
  N(1)-(5-phospho-beta-D-ribosyl)glycinamide + (6R)-10-formyltetrahydrofolate = N(2)-formyl-N(1)-(5-phospho-beta-D-ribosyl)glycinamide + (6S)-5,6,7,8-tetrahydrofolate + H(+) [RHEA:15053]

Sub-pathway: 5-amino-1-(5-phospho-D-ribosyl)imidazole from N(2)-formyl-N(1)-(5-phospho-D-ribosyl)glycinamide
Step 1 of 2: phosphoribosylformylglycinamidine synthase (EC 6.3.5.3). Genes: purL (SAMN05421819_2289, A0A1H5YGT4)
  N(2)-formyl-N(1)-(5-phospho-beta-D-ribosyl)glycinamide + L-glutamine + ATP + H2O = 2-formamido-N(1)-(5-O-phospho-beta-D-ribosyl)acetamidine + L-glutamate + ADP + phosphate + H(+) [RHEA:17129]
Step 2 of 2: phosphoribosylformylglycinamidine cyclo-ligase (EC 6.3.3.1). Genes: purM (SAMN05421819_2288, A0A1H5YGR6), SAMN05421819_3150 (A0A1H6AHD6)
  2-formamido-N(1)-(5-O-phospho-beta-D-ribosyl)acetamidine + ATP = 5-amino-1-(5-phospho-beta-D-ribosyl)imidazole + ADP + phosphate + H(+) [RHEA:23032]

Sub-pathway: 5-amino-1-(5-phospho-D-ribosyl)imidazole-4-carboxylate from 5-amino-1-(5-phospho-D-ribosyl)imidazole (N5-CAIR route)
Step 1 of 2: 5-(carboxyamino)imidazole ribonucleotide synthase (EC 6.3.4.18). Genes: purK (SAMN05421819_2283, A0A1H5YH92)
  5-amino-1-(5-phospho-beta-D-ribosyl)imidazole + hydrogencarbonate + ATP = 5-carboxyamino-1-(5-phospho-D-ribosyl)imidazole + ADP + phosphate + 2 H(+) [RHEA:19317]
Step 2 of 2: 5-(carboxyamino)imidazole ribonucleotide mutase (EC 5.4.99.18). Genes: purE (SAMN05421819_2284, A0A1H5YFG0)
  5-carboxyamino-1-(5-phospho-D-ribosyl)imidazole + H(+) = 5-amino-1-(5-phospho-D-ribosyl)imidazole-4-carboxylate [RHEA:13193]

Sub-pathway: 5-amino-1-(5-phospho-D-ribosyl)imidazole-4-carboxamide from 5-amino-1-(5-phospho-D-ribosyl)imidazole-4-carboxylate
Step 1 of 2: phosphoribosylaminoimidazolesuccinocarboxamide synthase (EC 6.3.2.6). Genes: purC (SAMN05421819_2287, A0A1H5YGW5)
  5-amino-1-(5-phospho-D-ribosyl)imidazole-4-carboxylate + L-aspartate + ATP = (2S)-2-[5-amino-1-(5-phospho-beta-D-ribosyl)imidazole-4-carboxamido]succinate + ADP + phosphate + 2 H(+) [RHEA:22628]
Step 2 of 2: adenylosuccinate lyase (EC 4.3.2.2). Genes: SAMN05421819_0165 (A0A1H5SE75)
  N(6)-(1,2-dicarboxyethyl)-AMP = fumarate + AMP [RHEA:16853]
  (2S)-2-[5-amino-1-(5-phospho-beta-D-ribosyl)imidazole-4-carboxamido]succinate = 5-amino-1-(5-phospho-beta-D-ribosyl)imidazole-4-carboxamide + fumarate [RHEA:23920]
